CMP-3-deoxy-D-manno-octulosonate biosynthesis in Vreelandella nanhaiensis

Class: Nucleotide-sugar biosynthesis. Proteins placed by automatic annotation (unreviewed entries).

Sub-pathway: CMP-3-deoxy-D-manno-octulosonate from 3-deoxy-D-manno-octulosonate and CTP
Step 1 of 1: 3-deoxy-manno-octulosonate cytidylyltransferase (EC 2.7.7.38). Genes: kdsB (ELY38_17920, A0A3S0XRK9)
  3-deoxy-alpha-D-manno-oct-2-ulosonate + CTP = CMP-3-deoxy-beta-D-manno-octulosonate + diphosphate [RHEA:23448]
